# Circadian rhythm - Oryx dammah (scimitar-horned oryx)
KEGG pathway oda04710
Organism: Oryx dammah (scimitar-horned oryx) (Eukaryotes > Animals > Mammals > Artiodactyla)
The steps and any description are KEGG's general ones. This genome's genes are matched to them by orthology.
Class: Organismal Systems > Environmental adaptation

Interactions and regulation (reference wiring, genes placed by orthology):
* Key: -> activation, -| inhibition, => induced expression, =| repressed expression, --- binding, -+- dissociation, ..> indirect effect, -/- lost interaction, ... state change.
* RORA/RORB/RORC is linked to NFIL3, BMAL1 and CRY1/CRY2 (relation type not given)
* CREB1 is linked to PER1/PER2/PER3 (relation type not given)
* NR1D1/NR1D2 is linked to NFIL3, BMAL1 and CRY1/CRY2 (relation type not given)
* NFIL3 is linked to RORA/RORB/RORC, NR1D1/NR1D2 and PER1/PER2/PER3 (relation type not given)
* BHLHE40/BHLHE41 is linked to BMAL1 (relation type not given)
* DBP is linked to RORA/RORB/RORC, NR1D1/NR1D2 and PER1/PER2/PER3 (relation type not given)
* The complex of CRY1/CRY2 + PER2 + CSNK1D/120857637 [CSNK1E] is linked to the complex of BMAL1 + CLOCK/NPAS2 (relation type not given)
* The complex of BMAL1 + CLOCK/NPAS2 is linked to CRY1/CRY2, PER1/PER2/PER3, BHLHE40/BHLHE41, DBP and NR1D1/NR1D2 (relation type not given)
* CSNK1D/120857637 [CSNK1E] is linked to PER1/PER2/PER3 (relation type not given)
* The complex of RBX1 group (RBX1, CUL1, SKP1, 120878126 [CUL1], 120870469 [SKP1], 120878517 [SKP1], 120879643 [SKP1]) + BTRC/FBXW11 is linked to PER1/PER2/PER3 (relation type not given)
* The complex of RBX1 group + 120863631 [FBXL21] is linked to CRY1/CRY2 (relation type not given)
* 120863631 [FBXL21] is linked to FBXL3 (relation type not given)
* The complex of RBX1 group + FBXL3 is linked to CRY1/CRY2 (relation type not given)
* PRKAA2 group (PRKAA2, PRKAA1, PRKAB2, PRKAB1, PRKAG3, PRKAG2, 120858195 [PRKAG], 120861280 [PRKAG]) is linked to CRY1/CRY2 (relation type not given)

Genes:
* CLOCK (120862132): circadian locomoter output cycles kaput protein [K02223; EC 2.3.1.48]
* CRY1 (120858607): cryptochrome [K02295]
* CRY2 (120876922): cryptochrome [K02295]
* BMAL1 (120876437): aryl hydrocarbon receptor nuclear translocator-like protein 1 [K02296]
* PER2 (120856512): period circadian protein 2 [K02633]
* SKP1 (120863662): S-phase kinase-associated protein 1 [K03094]
* 120870469: S-phase kinase-associated protein 1-like [K03094]
* 120878517: S-phase kinase-associated protein 1 [K03094]
* 120879643: S-phase kinase-associated protein 1-like [K03094]
* CUL1 (120877870): cullin-1 [K03347]
* 120878126: cullin-1-like [K03347]
* BTRC (120873542): F-box/WD repeat-containing protein 1A isoform X1 [K03362]
* FBXW11 (120879679): F-box/WD repeat-containing protein 11 isoform X1 [K03362]
* NR1D1 (120867202): nuclear receptor subfamily 1 group D member 1 [K03728]
* BHLHE40 (120867670): class B basic helix-loop-helix protein 2 [K03729]
* BHLHE41 (120858495): class B basic helix-loop-helix protein 3 [K03730]
* RBX1 (120857602): E3 ubiquitin-protein ligase RBX1 isoform X1 [K03868; EC 2.3.2.32]
* CREB1 (120854564): cyclic AMP-responsive element-binding protein 1 isoform X1 [K05870]
* PRKAA2 (120856086): 5'-AMP-activated protein kinase catalytic subunit alpha-2 isoform X1 [K07198; EC 2.7.11.31]
* PRKAA1 (120879416): 5'-AMP-activated protein kinase catalytic subunit alpha-1 isoform X1 [K07198; EC 2.7.11.31]
* PRKAB2 (120855986): 5'-AMP-activated protein kinase subunit beta-2 [K07199]
* PRKAB1 (120871110): 5'-AMP-activated protein kinase subunit beta-1 [K07199]
* PRKAG3 (120854364): 5'-AMP-activated protein kinase subunit gamma-3 isoform X1 [K07200]
* 120858195: 5'-AMP-activated protein kinase subunit gamma-1 [K07200]
* 120861280: 5'-AMP-activated protein kinase subunit gamma-1 [K07200]
* PRKAG2 (120877947): 5'-AMP-activated protein kinase subunit gamma-2 isoform X1 [K07200]
* NR1D2 (120865889): nuclear receptor subfamily 1 group D member 2 [K08531]
* RORA (120853059): nuclear receptor ROR-alpha [K08532]
* RORB (120864968): RAR-related orphan receptor beta [K08533]
* RORC (120855857): nuclear receptor ROR-gamma isoform X1 [K08534]
* CSNK1D (120866899): casein kinase I isoform X1 [K08959; EC 2.7.11.1]
* 120857637: casein kinase I isoform X1 [K08960; EC 2.7.11.1]
* NPAS2 (120883596): neuronal PAS domain-containing protein 2 [K09026]
* DBP (120872186): albumin D box-binding protein [K09056]
* NFIL3 (120867613): nuclear factor, interleukin 3 regulated [K09059]
* FBXL3 (120883024): F-box and leucine-rich repeat protein 3 [K10269]
* 120863631: F-box and leucine-rich repeat protein 21 [K10287]
* PER1 (120866014): period circadian protein 1 [K21944]
* PER3 (120880164): period circadian protein 3 [K21945]
